Nitrate reduction (assimilation) in Enterococcus ureasiticus

Class: Nitrogen metabolism. Proteins placed by automatic annotation (unreviewed entries).

Other members. Genes: BCR21_06435 (A0A1E5GGL6)
